74940 (GEMsforTrophicLevels): ROS detoxification
Organism: Oncorhynchus tshawytscha
10 reactions and 9 genes.

1. HMR_3960, EC 1.15.1.1
   2 H+ + 2 O2- => H2O2 + O2  (cytosol)
   Genes: ENSOTSG00005009726 or ENSOTSG00005024589 or ENSOTSG00005028888 or ENSOTSG00005040331 or ENSOTSG00005040341 or LOC121843259
   Evidence: PMID 17603022, 6240978, 7876265

2. HMR_3980, EC 1.11.1.6
   2 H2O2 => 2 H2O + O2  (cytosol)
   Genes: cat or LOC112230404 or LOC112265579
   Evidence: PMID 12054464, 1657986

3. HMR_3982, EC 1.11.1.6
   2 H2O2 => 2 H2O + O2  (mitochondria)
   Genes: cat or LOC112230404 or LOC112265579
   Evidence: PMID 12054464, 1657986

4. HMR_4767, EC 2.4.1.95
   bilirubin + bilirubin-bisglucuronoside => 2 bilirubin-monoglucuronoside  (endoplasmic reticulum)

5. HMR_6608
   hydroxide <=> hydroxyl radical  (cytosol)

6. HMR_8409, EC 1.15.1.1
   2 H+ + 2 O2- => H2O2 + O2  (extracellular)
   Genes: ENSOTSG00005009726

7. HMR_8410, EC 1.15.1.1
   2 H+ + 2 O2- => H2O2 + O2  (mitochondria)
   Genes: ENSOTSG00005028888 or ENSOTSG00005040331 or ENSOTSG00005040341

8. HMR_8413, EC 1.15.1.1
   2 H+ + 2 O2- => H2O2 + O2  (nucleus)
   Genes: ENSOTSG00005024589 or LOC121843259

9. HMR_8415, EC 1.15.1.1
   2 H+ + 2 O2- => H2O2 + O2  (peroxisome)
   Genes: ENSOTSG00005024589 or LOC121843259

10. Catalase
   2 H2O2 => 2 H2O + O2  (endoplasmic reticulum)

Genes: ENSOTSG00005009726, ENSOTSG00005024589, ENSOTSG00005028888, ENSOTSG00005040331, ENSOTSG00005040341, LOC121843259, cat, LOC112230404, LOC112265579